7,8-dihydroneopterin triphosphate biosynthesis in Acinetobacter piscicola

Class: Cofactor biosynthesis. Proteins placed by automatic annotation (unreviewed entries).

Sub-pathway: 7,8-dihydroneopterin triphosphate from GTP
Step 1 of 1: GTP cyclohydrolase I (EC 3.5.4.16). Genes: folE2 (G0028_00620, A0A4Q4GT87), folE (G0028_06055, A0A4Q4H3C8)
  GTP + H2O = 7,8-dihydroneopterin 3'-triphosphate + formate + H(+) [RHEA:17473]
